LPS core biosynthesis in Sterolibacterium denitrificans

Class: Bacterial outer membrane biogenesis. Proteins placed by automatic annotation (unreviewed entries).

Member: lipid IVA 3-deoxy-D-manno-octulosonic acid transferase (EC 2.4.99.12). Genes: waaA (SDENCHOL_21297, A0A7Z7HT76)
  lipid IVA (E. coli) + CMP-3-deoxy-beta-D-manno-octulosonate = alpha-Kdo-(2->6)-lipid IVA (E. coli) + CMP + H(+) [RHEA:28066]
